MapMan bin: Cell cycle organisation > organellar DNA replication > single-stranded DNA (ssDNA) maintenance
Species: Avicennia marina
Database: MapMan bin assignment (PLAZA 5.0)
Identifier: 13.5.5
Parent bin: Cell cycle organisation > organellar DNA replication
Child terms with annotated genes: Cell cycle organisation > organellar DNA replication > single-stranded DNA (ssDNA) maintenance > ssDNA-binding protein (SSB) (3); Cell cycle organisation > organellar DNA replication > single-stranded DNA (ssDNA) maintenance > ssDNA-binding protein (OSB) (5)

Cell cycle organisation > organellar DNA replication > single-stranded DNA (ssDNA) maintenance > ssDNA-binding protein (SSB) (3):
- MSTRG.12406
- MSTRG.17664
- MSTRG.20400

Cell cycle organisation > organellar DNA replication > single-stranded DNA (ssDNA) maintenance > ssDNA-binding protein (OSB) (5):
MSTRG.5725, MSTRG.26723, MSTRG.25116, MSTRG.10300, MSTRG.28027
